Gut microbiome atlas model msp_0667: Chlorocyclohexane and chlorobenzene degradation
Organism: unclassified Prevotellaceae (metagenomic species pangenome msp_0667)
5 reactions.
The model file names no subsystems; reactions are grouped by the subsystem or pathway that their identifiers have in BiGG, VMH, KEGG or MetaCyc, so a group may be only a fragment of its pathway.

1. Chloroacetic acid halidohydrolase (rxn03599), EC 3.8.1.2, 3.8.1.3
   H2O + Chloroacetic acid <-> H+ + Cl- + Glycolate  (cytosol)

2. 1,3,4,6-Tetrachloro-1,4-cyclohexadiene chlorohydrolase (rxn03670), EC 3.8.1.5
   H2O + 1,3,4,6-Tetrachloro-1,4-cyclohexadiene <-> H+ + Cl- + 2,4,5-Trichloro-2,5-cyclohexadiene-1-ol  (cytosol)

3. rxn03671, EC 3.8.1.5
   H2O + 2,4,5-Trichloro-2,5-cyclohexadiene-1-ol <-> H+ + Cl- + 2,5-Dichloro-2,5-cyclohexadiene-1,4-diol  (cytosol)

4. beta-hexachlorocyclohexane halidohydrolase (rxn07484), EC 3.8.1.5
   H2O + beta-BHC <-> H+ + Cl- + beta-2,3,4,5,6-Pentachlorocyclohexanol  (cytosol)

5. beta-2,3,4,5,6-Pentachlorocyclohexanol halidohydrolase (rxn07485), EC 3.8.1.5
   H2O + beta-2,3,4,5,6-Pentachlorocyclohexanol <-> H+ + Cl- + beta-2,3,5,6-Tetrachloro-1,4-cyclohexanediol  (cytosol)